UMP biosynthesis via de novo pathway in Acinetobacter rongchengensis

Class: Pyrimidine metabolism. Proteins placed by automatic annotation (unreviewed entries).

Sub-pathway: (S)-dihydroorotate from bicarbonate
Step 1 of 3: carbamoyl-phosphate synthase (glutamine-hydrolyzing) (EC 6.3.5.5); glutaminase (EC 3.5.1.2). Genes: carA (D7V20_14035, A0A3A8EP38)
  hydrogencarbonate + L-glutamine + 2 ATP + H2O = carbamoyl phosphate + L-glutamate + 2 ADP + phosphate + 2 H(+) [RHEA:18633]
  L-glutamine + H2O = L-glutamate + NH4(+) [RHEA:15889]
Step 1 of 3: carbamoyl-phosphate synthase (glutamine-hydrolyzing) (EC 6.3.5.5); carbamoyl-phosphate synthase (ammonia) (EC 6.3.4.16). Genes: carB (D7V20_14030, A0A3A8F657)
  hydrogencarbonate + L-glutamine + 2 ATP + H2O = carbamoyl phosphate + L-glutamate + 2 ADP + phosphate + 2 H(+) [RHEA:18633]
  hydrogencarbonate + NH4(+) + 2 ATP = carbamoyl phosphate + 2 ADP + phosphate + 2 H(+) [RHEA:18029]
Step 2 of 3: aspartate carbamoyltransferase (EC 2.1.3.2). Genes: pyrB (D7V20_08185, A0A3A8FC38)
  carbamoyl phosphate + L-aspartate = N-carbamoyl-L-aspartate + phosphate + H(+) [RHEA:20013]
Step 3 of 3: dihydroorotase (EC 3.5.2.3). Genes: pyrC (D7V20_05040, A0A3A8EYH0)
  (S)-dihydroorotate + H2O = N-carbamoyl-L-aspartate + H(+) [RHEA:24296]

Sub-pathway: orotate from (S)-dihydroorotate (quinone route)
Step 1 of 1: dihydroorotate dehydrogenase (quinone) (EC 1.3.5.2). Genes: pyrD (D7V20_08325, A0A3A8ETW1)
  (S)-dihydroorotate + a quinone = orotate + a quinol [RHEA:30187]

Sub-pathway: UMP from orotate
Step 1 of 2: orotate phosphoribosyltransferase (EC 2.4.2.10). Genes: pyrE (D7V20_06430, A0A3A8FDU2)
  orotidine 5'-phosphate + diphosphate = orotate + 5-phospho-alpha-D-ribose 1-diphosphate [RHEA:10380]
Step 2 of 2: orotidine-5'-phosphate decarboxylase (EC 4.1.1.23). Genes: pyrF (D7V20_01190, A0A3A8F2F8)
  orotidine 5'-phosphate + H(+) = UMP + CO2 [RHEA:11596]
